# Cellular respiration > oxidative phosphorylation > ATP synthase complex

Organism: Zoysia japonica ssp. nagirizaki
Source: MapMan bin assignment (PLAZA 5.0)

Cellular respiration > oxidative phosphorylation > ATP synthase complex > membrane MF0 subcomplex (7):
Zjn_sc00037.1.g00990.1.sm.mkhc, Zjn_sc00106.1.g00970.1.sm.mkhc, Zjn_sc00041.1.g01590.1.am.mk, Zjn_sc00036.1.g03080.1.sm.mkhc, Zjn_sc00015.1.g03740.1.sm.mkhc, Zjn_sc00027.1.g03670.1.sm.mk, Zjn_sc00209.1.g00360.1.sm.mkhc

Cellular respiration > oxidative phosphorylation > ATP synthase complex > peripheral MF1 subcomplex (15):
Zjn_sc00022.1.g03630.1.sm.mkhc Zjn_sc00110.1.g00730.1.sm.mkhc Zjn_sc00012.1.g02290.1.sm.mkhc Zjn_sc00089.1.g00250.1.sm.mkhc Zjn_sc00369.1.g00020.1.am.mk Zjn_sc00091.1.g00090.1.am.mk Zjn_sc00002.1.g10380.1.sm.mkhc Zjn_sc00148.1.g00290.1.sm.mkhc Zjn_sc00027.1.g02370.1.am.mkhc Zjn_sc04301.1.g00010.1.am.mk Zjn_sc00007.1.g07180.1.am.mkhc Zjn_sc00029.1.g02580.1.sm.mkhc Zjn_sc00011.1.g00320.1.sm.mkhc Zjn_sc00060.1.g01350.1.sm.mkhc Zjn_sc00001.1.g09550.1.sm.mkhc

Cellular respiration > oxidative phosphorylation > ATP synthase complex > assembly (3):
Zjn_sc00016.1.g03410.1.sm.mk Zjn_sc00092.1.g00430.1.sm.mkhc Zjn_sc00044.1.g03520.1.sm.mkhc

Identifier: 2.4.6
Parent bin: Cellular respiration > oxidative phosphorylation
Child terms with annotated genes: Cellular respiration > oxidative phosphorylation > ATP synthase complex > membrane MF0 subcomplex (7); Cellular respiration > oxidative phosphorylation > ATP synthase complex > peripheral MF1 subcomplex (15); Cellular respiration > oxidative phosphorylation > ATP synthase complex > assembly (3)
